Lipoic acid metabolism - Entomomonas asaccharolytica
KEGG pathway eaz00785
Organism: Entomomonas asaccharolytica (Prokaryotes > Bacteria > other Gammaproteobacteria > Entomomonas)
Genes are placed on KEGG's reference pathway by orthology. The organism may not use every step.
Class: Metabolism > Metabolism of cofactors and vitamins

[Pyruvate oxidation, pyruvate => acetyl-CoA (module M00307, complete in this genome)]
1) Pyruvate + Thiamin diphosphate => 2-(alpha-Hydroxyethyl)thiamine diphosphate. Pyruvate + Thiamin diphosphate <=> 2-(alpha-Hydroxyethyl)thiamine diphosphate + CO2 (R00014, EC 1.2.4.1). Catalysed by pyruvate dehydrogenase E1 component: aceE (JHT90_10990).
2) 2-(alpha-Hydroxyethyl)thiamine diphosphate + Enzyme N6-(lipoyl)lysine <=> [Dihydrolipoyllysine-residue acetyltransferase] S-acetyldihydrolipoyllysine + Thiamin diphosphate (R03270, EC 1.2.4.1). Catalysed by pyruvate dehydrogenase E1 component: aceE.
3) [Dihydrolipoyllysine-residue acetyltransferase] S-acetyldihydrolipoyllysine => Acetyl-CoA + Enzyme N6-(dihydrolipoyl)lysine. Acetyl-CoA + Enzyme N6-(dihydrolipoyl)lysine <=> CoA + [Dihydrolipoyllysine-residue acetyltransferase] S-acetyldihydrolipoyllysine (R02569, EC 2.3.1.12). Catalysed by pyruvate dehydrogenase E2 component (dihydrolipoyllysine-residue acetyltransferase): aceF (JHT90_10985).
  Alternative to steps 1-3: Pyruvate => Acetyl-CoA. Pyruvate + CoA + NAD+ <=> Acetyl-CoA + CO2 + NADH + H+ (R00209, EC 1.2.1.104). Catalysed by pyruvate dehydrogenase E1 component: aceE; dihydrolipoyl dehydrogenase: lpdA (JHT90_07220); pyruvate dehydrogenase E2 component (dihydrolipoyllysine-residue acetyltransferase): aceF.
4) Enzyme N6-(dihydrolipoyl)lysine <=> Enzyme N6-(lipoyl)lysine. Enzyme N6-(dihydrolipoyl)lysine + NAD+ <=> Enzyme N6-(lipoyl)lysine + NADH + H+ (R07618, EC 1.8.1.4). Catalysed by dihydrolipoyl dehydrogenase: lpdA.

[Lipoic acid biosynthesis, plants and bacteria, octanoyl-ACP => dihydrolipoyl-E2/H (module M00881, complete in this genome)]
1) Octanoyl-[acp] => [Lipoyl-carrier protein E2]-N6-octanoyl-L-lysine. Octanoyl-[acp] + Lipoyl-carrier protein E2 <=> [Lipoyl-carrier protein E2]-N6-octanoyl-L-lysine + Acyl-carrier protein (R12427, EC 2.3.1.181). Catalysed by lipoyl(octanoyl) transferase: lipB (JHT90_00435).
2) [Lipoyl-carrier protein E2]-N6-octanoyl-L-lysine => Enzyme N6-(dihydrolipoyl)lysine. [Lipoyl-carrier protein E2]-N6-octanoyl-L-lysine + [Fe-S] cluster scaffold protein carrying a [4Fe-4S]2+ cluster + 2 S-Adenosyl-L-methionine + 2 Reduced [2Fe-2S] ferredoxin + 8 H+ <=> Enzyme N6-(dihydrolipoyl)lysine + [Fe-S] cluster scaffold protein + 2 Hydrogen sulfide + 4 Fe2+ + 2 L-Methionine + 2 5'-Deoxyadenosine + 2 Oxidized [2Fe-2S] ferredoxin (R12423, EC 2.8.1.8). Catalysed by lipoyl synthase: lipA (JHT90_00415).
3) From the substrate of step 1: Octanoyl-[acp] => [Glycine cleavage system H]-N6-octanoyl-L-lysine. Octanoyl-[acp] + Glycine cleavage system H <=> [Glycine cleavage system H]-N6-octanoyl-L-lysine + Acyl-carrier protein (R12428, EC 2.3.1.181). Catalysed by lipoyl(octanoyl) transferase: lipB.
4) [Glycine cleavage system H]-N6-octanoyl-L-lysine => Dihydrolipoylprotein. [Glycine cleavage system H]-N6-octanoyl-L-lysine + [Fe-S] cluster scaffold protein carrying a [4Fe-4S]2+ cluster + 2 S-Adenosyl-L-methionine + 2 Reduced [2Fe-2S] ferredoxin + 8 H+ <=> Dihydrolipoylprotein + [Fe-S] cluster scaffold protein + 2 Hydrogen sulfide + 4 Fe2+ + 2 L-Methionine + 2 5'-Deoxyadenosine + 2 Oxidized [2Fe-2S] ferredoxin (R12424, EC 2.8.1.8). Catalysed by lipoyl synthase: lipA.

[Glycine cleavage system (module M00621, partly present)]
1) Glycine + Lipoylprotein => [Protein]-S8-aminomethyldihydrolipoyllysine + CO2. Reaction R03425. No gene is listed for this step.
2) [Protein]-S8-aminomethyldihydrolipoyllysine + Tetrahydrofolate <=> Dihydrolipoylprotein + 5,10-Methylenetetrahydrofolate + Ammonia (R04125, EC 2.1.2.10). Catalysed by glycine cleavage system T protein (aminomethyltransferase): gcvT (JHT90_01420).
3) Dihydrolipoylprotein <=> Lipoylprotein. Dihydrolipoylprotein + NAD+ <=> Lipoylprotein + NADH + H+ (R03815, EC 1.8.1.4). Catalysed by dihydrolipoyl dehydrogenase: lpdA.
4) From the substrate of step 2: Glycine + Tetrahydrofolate => Ammonia + 5,10-Methylenetetrahydrofolate. Glycine + Tetrahydrofolate + NAD+ <=> 5,10-Methylenetetrahydrofolate + Ammonia + CO2 + NADH + H+ (R01221, EC 1.4.1.27). Catalysed by dihydrolipoyl dehydrogenase: lpdA; glycine cleavage system T protein (aminomethyltransferase): gcvT; glycine cleavage system H protein: gcvH (JHT90_01425).

[Further reactions]
  2-Oxoglutarate + Thiamin diphosphate => 3-Carboxy-1-hydroxypropyl-ThPP. 2-Oxoglutarate + Thiamin diphosphate <=> 3-Carboxy-1-hydroxypropyl-ThPP + CO2 (R00621, EC 1.2.4.2). Catalysed by 2-oxoglutarate dehydrogenase E1 component: JHT90_07210.
  3-Carboxy-1-hydroxypropyl-ThPP + Enzyme N6-(lipoyl)lysine <=> [Dihydrolipoyllysine-residue succinyltransferase] S-succinyldihydrolipoyllysine + Thiamin diphosphate (R03316, EC 1.2.4.2). Catalysed by 2-oxoglutarate dehydrogenase E1 component: JHT90_07210.
  [Dihydrolipoyllysine-residue succinyltransferase] S-glutaryldihydrolipoyllysine => Enzyme N6-(dihydrolipoyl)lysine + Glutaryl-CoA. Glutaryl-CoA + Enzyme N6-(dihydrolipoyl)lysine <=> CoA + [Dihydrolipoyllysine-residue succinyltransferase] S-glutaryldihydrolipoyllysine (R02571, EC 2.3.1.61). Catalysed by 2-oxoglutarate dehydrogenase E2 component (dihydrolipoamide succinyltransferase): odhB (JHT90_07215).
  [Dihydrolipoyllysine-residue succinyltransferase] S-succinyldihydrolipoyllysine => Succinyl-CoA + Enzyme N6-(dihydrolipoyl)lysine. Succinyl-CoA + Enzyme N6-(dihydrolipoyl)lysine <=> CoA + [Dihydrolipoyllysine-residue succinyltransferase] S-succinyldihydrolipoyllysine (R02570, EC 2.3.1.61). Catalysed by 2-oxoglutarate dehydrogenase E2 component (dihydrolipoamide succinyltransferase): odhB.

[Modules complete in this genome]
  Pyruvate oxidation, pyruvate => acetyl-CoA (M00307)
  Lipoic acid biosynthesis, plants and bacteria, octanoyl-ACP => dihydrolipoyl-E2/H (M00881)
